Biotin metabolism - Lentilactobacillus hilgardii
KEGG pathway lhil00780
Organism: Lentilactobacillus hilgardii (Prokaryotes > Bacteria > Bacilli > Lentilactobacillus)
Derived from the reference map by orthology, which does not show that the pathway is active here.
Class: Metabolism > Metabolism of cofactors and vitamins

Pimeloyl-ACP biosynthesis, BioC-BioH pathway, malonyl-ACP => pimeloyl-ACP (module M00572, partly present)
(1) Malonyl-[acyl-carrier protein] => Malonyl-[acp] methyl ester. Reaction R09543. No gene is listed for this step.
(2) Malonyl-[acp] methyl ester => 3-Ketoglutaryl-[acp] methyl ester. Malonyl-[acp] methyl ester + Malonyl-[acyl-carrier protein] <=> 3-Ketoglutaryl-[acp] methyl ester + CO2 + Acyl-carrier protein (R10115, EC 2.3.1.179). Catalysed by 3-oxoacyl-[acyl-carrier-protein] synthase II: fabF (G8J22_01956).
(3) 3-Ketoglutaryl-[acp] methyl ester => 3-Hydroxyglutaryl-[acp] methyl ester. 3-Ketoglutaryl-[acp] methyl ester + NADPH + H+ <=> 3-Hydroxyglutaryl-[acp] methyl ester + NADP+ (R10116, EC 1.1.1.100). Catalysed by 3-oxoacyl-[acyl-carrier protein] reductase: fabG (G8J22_01957).
(4) 3-Hydroxyglutaryl-[acp] methyl ester => Enoylglutaryl-[acp] methyl ester. 3-Hydroxyglutaryl-[acp] methyl ester <=> Enoylglutaryl-[acp] methyl ester + H2O (R10117, EC 4.2.1.59). Catalysed by 3-hydroxyacyl-[acyl-carrier-protein] dehydratase: fabZ_1 (G8J22_01954), fabZ_2 (G8J22_01962).
(5) Enoylglutaryl-[acp] methyl ester => Glutaryl-[acp] methyl ester. Enoylglutaryl-[acp] methyl ester + NADPH + H+ <=> Glutaryl-[acp] methyl ester + NADP+ (R10118, EC 1.3.1.10). Catalysed by enoyl-[acyl-carrier protein] reductase I: fabI (G8J22_01950).
(6) Glutaryl-[acp] methyl ester => 3-Ketopimeloyl-[acp] methyl ester. Glutaryl-[acp] methyl ester + Malonyl-[acyl-carrier protein] <=> 3-Ketopimeloyl-[acp] methyl ester + CO2 + Acyl-carrier protein (R10119, EC 2.3.1.179). Catalysed by 3-oxoacyl-[acyl-carrier-protein] synthase II: fabF.
(7) 3-Ketopimeloyl-[acp] methyl ester => 3-Hydroxypimeloyl-[acp] methyl ester. 3-Ketopimeloyl-[acp] methyl ester + NADPH + H+ <=> 3-Hydroxypimeloyl-[acp] methyl ester + NADP+ (R10120, EC 1.1.1.100). Catalysed by 3-oxoacyl-[acyl-carrier protein] reductase: fabG.
(8) 3-Hydroxypimeloyl-[acp] methyl ester => Enoylpimeloyl-[acp] methyl ester. 3-Hydroxypimeloyl-[acp] methyl ester <=> Enoylpimeloyl-[acp] methyl ester + H2O (R10121, EC 4.2.1.59). Catalysed by 3-hydroxyacyl-[acyl-carrier-protein] dehydratase: fabZ_1, fabZ_2.
(9) Enoylpimeloyl-[acp] methyl ester => Pimeloyl-[acyl-carrier protein] methyl ester. Enoylpimeloyl-[acp] methyl ester + NADPH + H+ <=> Pimeloyl-[acyl-carrier protein] methyl ester + NADP+ (R10122, EC 1.3.1.10). Catalysed by enoyl-[acyl-carrier protein] reductase I: fabI.
(10) Pimeloyl-[acyl-carrier protein] methyl ester => Pimeloyl-[acyl-carrier protein]. Reaction R09725. No gene is listed for this step.

Further reactions
- Biotin => Biotinyl-5'-AMP. ATP + Biotin <=> Diphosphate + Biotinyl-5'-AMP (R01074, EC 6.3.4.15). Catalysed by BirA family transcriptional regulator, biotin operon repressor / biotin---[acetyl-CoA-carboxylase] ligase: birA (G8J22_01949).
- Biotinyl-5'-AMP => Holo-[carboxylase]. Biotinyl-5'-AMP + Apo-[carboxylase] <=> AMP + Holo-[carboxylase] (R05145, EC 6.3.4.15). Catalysed by BirA family transcriptional regulator, biotin operon repressor / biotin---[acetyl-CoA-carboxylase] ligase: birA.
